Fatty acid elongation in Dietzia massiliensis
Subsystem of 2697499.4 (emmamglass/ProbioticsAndWomensHealth), a genome-scale metabolic model of Dietzia massiliensis. It holds 20 reactions and 26 genes.
The model file names no subsystems; reactions are grouped by the subsystem or pathway that their identifiers have in BiGG, VMH, KEGG or MetaCyc, so a group may be only a fragment of its pathway.
The model names genes by KEGG entries, such as dex:HWD60_13890. These are probably homologs, not this organism's own genes.

- (S)-3-Hydroxyacyl-CoA ⇌ trans-2-Enoyl-CoA + H2O in the cytosol. (3S)-3-Hydroxyacyl-CoA hydro-lyase (EC 4.2.1.-, 4.2.1.134, 4.2.1.17), encoded by dex:HWD60_13890.
- 3-Oxopalmitoyl-CoA + NADH + H+ ⇌ NAD + (S)-3-Hydroxyhexadecanoyl-CoA in the cytosol. 3-Hydroxyacyl-Coa Dehydrogenase (C16:0) (EC 1.1.1.211, 1.1.1.35), encoded by cbw:RR42_s3042 or dit:C3V38_09955 or dit:C3V38_08225.
- (S)-3-Hydroxyhexadecanoyl-CoA ⇌ (2E)-Hexadecenoyl-CoA + H2O in the cytosol. Enoyl-Coa Hydratase (C16:0) (EC 4.2.1.17, 4.2.1.74), encoded by dlu:A6035_11510 or dlu:A6035_03640 or dit:C3V38_09310 or dit:C3V38_00930 or dex:HWD60_13890 or dlu:A6035_04015 or dlu:A6035_04310 or sdx:C4B68_38775 or dit:C3V38_08855 or dit:C3V38_09375 or dit:C3V38_09955 or dit:C3V38_05975.
- 3-Oxodecanoyl-CoA + NADH + H+ ⇌ NAD + (S)-Hydroxydecanoyl-CoA in the cytosol. 3-Hydroxyacyl-Coa Dehydrogenase (C10:0) (EC 1.1.1.211, 1.1.1.35), encoded by cbw:RR42_s3042 or dit:C3V38_08225.
- (S)-Hydroxydecanoyl-CoA ⇌ (2E)-Decenoyl-CoA + H2O in the cytosol. Enoyl-Coa Hydratase (C10:0) (EC 4.2.1.17, 4.2.1.74), encoded by dlu:A6035_11510 or dlu:A6035_03640 or dit:C3V38_09310 or dit:C3V38_00930 or dex:HWD60_13890 or dlu:A6035_04015 or dlu:A6035_04310 or sdx:C4B68_38775 or dit:C3V38_08855 or dit:C3V38_09375 or dit:C3V38_09955 or dit:C3V38_05975.
- 3-Oxododecanoyl-CoA + NADH + H+ ⇌ NAD + (S)-3-Hydroxydodecanoyl-CoA in the cytosol. 3-Hydroxyacyl-Coa Dehydrogenase (C12:0) (EC 1.1.1.211, 1.1.1.35), encoded by cbw:RR42_s3042 or dit:C3V38_09955 or dit:C3V38_08225.
- (S)-3-Hydroxydodecanoyl-CoA ⇌ (2E)-Dodecenoyl-CoA + H2O in the cytosol. Enoyl-Coa Hydratase (C12:0) (EC 4.2.1.17, 4.2.1.74), encoded by dlu:A6035_11510 or dlu:A6035_03640 or dit:C3V38_09310 or dit:C3V38_00930 or dex:HWD60_13890 or dlu:A6035_04015 or dlu:A6035_04310 or sdx:C4B68_38775 or dit:C3V38_08855 or dit:C3V38_09375 or dit:C3V38_09955 or dit:C3V38_05975.
- 3-Oxotetradecanoyl-CoA + NADH + H+ ⇌ NAD + (S)-3-Hydroxytetradecanoyl-CoA in the cytosol. 3-Hydroxyacyl-Coa Dehydrogenase (C14:0) (EC 1.1.1.211, 1.1.1.35), encoded by cbw:RR42_s3042 or dit:C3V38_09955 or dit:C3V38_08225.
- (S)-3-Hydroxytetradecanoyl-CoA ⇌ (2E)-Tetradecenoyl-CoA + H2O in the cytosol. Enoyl-Coa Hydratase (C14:0) (EC 4.2.1.17, 4.2.1.74), encoded by dlu:A6035_11510 or dlu:A6035_03640 or dit:C3V38_09310 or dit:C3V38_00930 or dex:HWD60_13890 or dlu:A6035_04015 or dlu:A6035_04310 or sdx:C4B68_38775 or dit:C3V38_08855 or dit:C3V38_09375 or dit:C3V38_09955 or dit:C3V38_05975.
- (S)-3-Hydroxyacyl-CoA + NAD ⇌ 3-Oxoacyl-CoA + NADH + H+ in the cytosol. (3S)-3-Hydroxyacyl-CoA:NAD+ oxidoreductase (EC 1.1.1.-, 1.1.1.211, 1.1.1.35), encoded by dit:C3V38_08225.
- CoA + 3-Oxododecanoyl-CoA ⇌ Acetyl-CoA + Decanoyl-CoA in the cytosol. 3-ketoacyl-CoA thiolase (EC 2.3.1.16), encoded by dit:C3V38_00365.
- Butyryl-CoA + Acetyl-CoA ⇌ 3-Oxohexanoyl-CoA + CoA in the cytosol. Acetyl-Coa C-Acyltransferase, Putative / 3-Ketoacyl-Coa Thiolase, Putative (EC 2.3.1.16, 2.3.1.9), encoded by dit:C3V38_09405 or jte:ASJ30_02615 or dlu:A6035_14535 or dlu:A6035_04100 or dlu:A6035_05605 or reh:H16_A2148 or dit:C3V38_09425 or dit:C3V38_15460 or dlu:A6035_03505 or dit:C3V38_00490 or barc:AOA65_0022 or dit:C3V38_00365.
- NADH + H+ + 3-Oxohexanoyl-CoA ⇌ NAD + (S)-Hydroxyhexanoyl-CoA in the cytosol. 3-Hydroxyacyl-Coa Dehydrogenase (C6:0) (EC 1.1.1.211, 1.1.1.35), encoded by cbw:RR42_s3042 or dit:C3V38_09955 or dit:C3V38_08225.
- (S)-Hydroxyhexanoyl-CoA ⇌ (2E)-Hexenoyl-CoA + H2O in the cytosol. Enoyl-Coa Hydratase (C6:0) (EC 4.2.1.-, 4.2.1.17, 4.2.1.74), encoded by dlu:A6035_11510 or dlu:A6035_03640 or dit:C3V38_09310 or dit:C3V38_00930 or dex:HWD60_13890 or dlu:A6035_04015 or dlu:A6035_04310 or sdx:C4B68_38775 or dit:C3V38_08855 or dit:C3V38_09375 or dit:C3V38_09955 or dit:C3V38_05975.
- CoA + 3-Oxopalmitoyl-CoA ⇌ Acetyl-CoA + Myristoyl-CoA in the cytosol. 3-ketoacyl-CoA thiolase (EC 2.3.1.155, 2.3.1.16), encoded by dit:C3V38_00365.
- Acetyl-CoA + Hexanoyl-CoA ⇌ CoA + 3-Oxooctanoyl-CoA in the cytosol. Acetyl-Coa C-Acyltransferase, Putative / 3-Ketoacyl-Coa Thiolase, Putative (EC 2.3.1.16), encoded by dit:C3V38_00365.
- 3-Oxooctanoyl-CoA + NADH + H+ ⇌ NAD + (S)-Hydroxyoctanoyl-CoA in the cytosol. 3-Hydroxyacyl-Coa Dehydrogenase (C8:0) (EC 1.1.1.211, 1.1.1.35), encoded by cbw:RR42_s3042 or dit:C3V38_09955 or dit:C3V38_08225.
- (S)-Hydroxyoctanoyl-CoA ⇌ (2E)-Octenoyl-CoA + H2O in the cytosol. Enoyl-Coa Hydratase (C8:0) (EC 4.2.1.17, 4.2.1.74), encoded by dlu:A6035_11510 or dlu:A6035_03640 or dit:C3V38_09310 or dit:C3V38_00930 or dex:HWD60_13890 or dlu:A6035_04015 or dlu:A6035_04310 or sdx:C4B68_38775 or dit:C3V38_08855 or dit:C3V38_09375 or dit:C3V38_09955 or dit:C3V38_05975.
- CoA + 3-Oxotetradecanoyl-CoA ⇌ Acetyl-CoA + Lauroyl-CoA in the cytosol. 3-ketoacyl-CoA thiolase (EC 2.3.1.16), encoded by dit:C3V38_00365.
- CoA + 3-Oxodecanoyl-CoA ⇌ Acetyl-CoA + Octanoyl-CoA in the cytosol. 3-ketoacyl-CoA thiolase (EC 2.3.1.16), encoded by dit:C3V38_00365.

Genes: dit:C3V38_09405, jte:ASJ30_02615, dlu:A6035_14535, dlu:A6035_04100, dlu:A6035_05605, reh:H16_A2148, dit:C3V38_09425, dit:C3V38_15460, dlu:A6035_03505, dit:C3V38_00490, barc:AOA65_0022, dit:C3V38_00365, dlu:A6035_11510, dlu:A6035_03640, dit:C3V38_09310, dit:C3V38_00930, dex:HWD60_13890, dlu:A6035_04015, dlu:A6035_04310, sdx:C4B68_38775, dit:C3V38_08855, dit:C3V38_09375, dit:C3V38_09955, dit:C3V38_05975, cbw:RR42_s3042, dit:C3V38_08225